# SFTPD
Organism: Pan troglodytes

Receptors in cell-cell communication lists:
- LAIR1: listed by ConnectomeDB2025; inferred from the human pair; PMID 24585933
- LOC458430: listed by ConnectomeDB2025; inferred from the human pair; PMID 22511785
- LRP1: listed by ConnectomeDB2025; inferred from the human pair; PMID 14531999
- LY96: listed by ConnectomeDB2025; inferred from the human pair; PMID 18991397
- OSCAR: listed by ConnectomeDB2025; inferred from the human pair; PMID 25716998
- SIRPA: listed by ConnectomeDB2025; inferred from the human pair; PMID 14531999, 22511785
- TLR2 (Toll-like receptor 2): listed by ConnectomeDB2025; inferred from the human pair; PMID 16834340
- TLR4: listed by ConnectomeDB2025; inferred from the human pair; PMID 16834340